Lipid IV(A) biosynthesis in Flavobacterium defluvii

Class: Glycolipid biosynthesis. Proteins placed by automatic annotation (unreviewed entries).

Sub-pathway: lipid IV(A) from (3R)-3-hydroxytetradecanoyl-[acyl-carrier-protein] and UDP-N-acetyl-alpha-D-glucosamine
Step 2 of 6: UDP-3-O-acyl-N-acetylglucosamine deacetylase (EC 3.5.1.108); 3-hydroxyacyl-[acyl-carrier-protein] dehydratase (EC 4.2.1.59). Genes: fabZ (SAMN05443663_10858, A0A1M5THP3)
  a UDP-3-O-[(3R)-3-hydroxyacyl]-N-acetyl-alpha-D-glucosamine + H2O = a UDP-3-O-[(3R)-3-hydroxyacyl]-alpha-D-glucosamine + acetate [RHEA:67816]
  a (3R)-hydroxyacyl-[ACP] = a (2E)-enoyl-[ACP] + H2O [RHEA:13097]
Step 6 of 6: tetraacyldisaccharide 4'-kinase (EC 2.7.1.130). Genes: lpxK (SAMN05443663_104226, A0A1M5NJF0)
  a lipid A disaccharide + ATP = a lipid IVA + ADP + H(+) [RHEA:67840]
